Organism: Flavihumibacter petaseus NBRC 106054. Proteins placed by automatic annotation (unreviewed entries).

Other members. Genes: lspA (FPE01S_01_06770, A0A0E9MVY2)

Pathway: lipoprotein biosynthesis (signal peptide cleavage) (protein modification) in Flavihumibacter petaseus NBRC 106054.
